Organism: Haladaptatus litoreus. Proteins placed by automatic annotation (unreviewed entries).

Sub-pathway: D-glyceraldehyde 3-phosphate and glycerone phosphate from D-glucose
Step 2 of 4: glucose-6-phosphate isomerase (EC 5.3.1.9). Genes: pgi (SAMN05421858_2405, A0A1N7B8E3)
  alpha-D-glucose 6-phosphate = beta-D-fructose 6-phosphate [RHEA:11816]

Sub-pathway: D-glyceraldehyde 3-phosphate from glycerone phosphate
Step 1 of 1: triose-phosphate isomerase (EC 5.3.1.1). Genes: tpiA (SAMN05421858_1212, A0A1N6XNV5)
  D-glyceraldehyde 3-phosphate = dihydroxyacetone phosphate [RHEA:18585]

Sub-pathway: pyruvate from D-glyceraldehyde 3-phosphate
Step 1 of 5: glyceraldehyde-3-phosphate dehydrogenase (phosphorylating) (EC 1.2.1.12); glyceraldehyde-3-phosphate dehydrogenase (NAD(P)(+)) (phosphorylating) (EC 1.2.1.59). Genes: gap (SAMN05421858_0271, A0A1N6V9Y2)
  D-glyceraldehyde 3-phosphate + phosphate + NAD(+) = (2R)-3-phospho-glyceroyl phosphate + NADH + H(+) [RHEA:10300]
  D-glyceraldehyde 3-phosphate + phosphate + NADP(+) = (2R)-3-phospho-glyceroyl phosphate + NADPH + H(+) [RHEA:10296]
Step 2 of 5: phosphoglycerate kinase (EC 2.7.2.3). Genes: pgk (SAMN05421858_1751, A0A1N6YX41)
  (2R)-3-phosphoglycerate + ATP = (2R)-3-phospho-glyceroyl phosphate + ADP [RHEA:14801]
Step 3 of 5: phosphoglycerate mutase (2,3-diphosphoglycerate-dependent) (EC 5.4.2.11); phosphoglycerate mutase (2,3-diphosphoglycerate-independent) (EC 5.4.2.12). Genes: gpmI (SAMN05421858_2232, A0A1N6ZYI7)
  (2R)-2-phosphoglycerate = (2R)-3-phosphoglycerate [RHEA:15901]
Step 4 of 5: phosphopyruvate hydratase (EC 4.2.1.11). Genes: eno (SAMN05421858_1061, A0A1N6XAS9)
  (2R)-2-phosphoglycerate = phosphoenolpyruvate + H2O [RHEA:10164]
Step 5 of 5: pyruvate kinase (EC 2.7.1.40). Genes: SAMN05421858_0356 (A0A1N6VH53)
  pyruvate + ATP = phosphoenolpyruvate + ADP + H(+) [RHEA:18157]

Pathway: glycolysis (carbohydrate degradation) in Haladaptatus litoreus.
